Pathway: Alanine, aspartate and glutamate metabolism - Deinococcus metallilatus
KEGG pathway dmb00250
Organism: Deinococcus metallilatus (Prokaryotes > Bacteria > Deinococcota > Deinococcus)
Projected from a reference pathway through KEGG orthologs, so not all of it need apply to this organism.
Class: Metabolism > Amino acid metabolism

## GABA (gamma-Aminobutyrate) shunt (module M00027, partly present)
1. L-Glutamate => 4-Aminobutanoate. Reaction R00261. No gene is listed for this step.
2. 4-Aminobutanoate <=> Succinate semialdehyde. 4-Aminobutanoate + 2-Oxoglutarate <=> Succinate semialdehyde + L-Glutamate (R01648, EC 2.6.1.19). Catalysed by 4-aminobutyrate aminotransferase: E5F05_12550; 4-aminobutyrate aminotransferase / (S)-3-amino-2-methylpropionate transaminase / 5-aminovalerate transaminase: gabT (E5F05_01405), E5F05_01410.
3. Succinate semialdehyde => Succinate. Succinate semialdehyde + NAD+ + H2O <=> Succinate + NADH + H+ (R00713, EC 1.2.1.16). Catalysed by succinate-semialdehyde dehydrogenase / glutarate-semialdehyde dehydrogenase: E5F05_00435, E5F05_01425, E5F05_13650. Alternatively: Succinate semialdehyde + NADP+ + H2O <=> Succinate + NADPH + H+ (R00714, EC 1.2.1.16, 1.2.1.79). Catalysed by succinate-semialdehyde dehydrogenase / glutarate-semialdehyde dehydrogenase: E5F05_00435, E5F05_01425, E5F05_13650.

## Further reactions
* L-Glutamate <=> Ammonia + 2-Oxoglutarate. L-Glutamate + NAD+ + H2O <=> 2-Oxoglutarate + Ammonia + NADH + H+ (R00243, EC 1.4.1.3). Catalysed by glutamate dehydrogenase (NAD(P)+): E5F05_16855, E5F05_16860.
* L-Glutamate <=> Ammonia + 2-Oxoglutarate. L-Glutamate + NADP+ + H2O <=> 2-Oxoglutarate + Ammonia + NADPH + H+ (R00248, EC 1.4.1.13, 1.4.1.3, 1.4.1.4). Catalysed by glutamate dehydrogenase (NAD(P)+): E5F05_16855, E5F05_16860; glutamate dehydrogenase (NADP+): E5F05_14690; glutamate synthase (NADPH) large chain: E5F05_03055; glutamate synthase (NADPH) small chain: E5F05_03060.
* L-Glutamine + 2-Oxoglutarate => L-Glutamate. 2 L-Glutamate + NADP+ <=> L-Glutamine + 2-Oxoglutarate + NADPH + H+ (R00114, EC 1.4.1.13). Catalysed by glutamate synthase (NADPH) large chain: E5F05_03055; glutamate synthase (NADPH) small chain: E5F05_03060.
* L-Glutamate => L-Glutamine. ATP + L-Glutamate + Ammonia <=> ADP + Orthophosphate + L-Glutamine (R00253, EC 6.3.1.2). Catalysed by glutamine synthetase: E5F05_14200, glnA (E5F05_14205).
* L-Glutamine => Ammonia + L-Glutamate. L-Glutamine + H2O <=> L-Glutamate + Ammonia (R00256, EC 3.5.1.2, 6.3.5.5). Catalysed by carbamoyl-phosphate synthase large subunit: carB (E5F05_18645); carbamoyl-phosphate synthase small subunit: E5F05_18570; phosphoribosylformylglycinamidine synthase subunit PurQ / glutaminase: purQ (E5F05_06210).
* L-Glutamine => Carbamoyl phosphate. 2 ATP + L-Glutamine + HCO3- + H2O <=> 2 ADP + Orthophosphate + L-Glutamate + Carbamoyl phosphate (R00575, EC 6.3.5.5). Catalysed by carbamoyl-phosphate synthase large subunit: carB; carbamoyl-phosphate synthase small subunit: E5F05_18570.
* L-Glutamine => D-Glucosamine 6-phosphate. L-Glutamine + D-Fructose 6-phosphate <=> L-Glutamate + D-Glucosamine 6-phosphate (R00768, EC 2.6.1.16). Catalysed by glutamine---fructose-6-phosphate transaminase (isomerizing): E5F05_01170, E5F05_02235, glmS (E5F05_05985).
* L-Glutamine => 5-Phosphoribosylamine. 5-Phosphoribosylamine + Diphosphate + L-Glutamate <=> L-Glutamine + 5-Phospho-alpha-D-ribose 1-diphosphate + H2O (R01072, EC 2.4.2.14). Catalysed by amidophosphoribosyltransferase: purF (E5F05_06235).
* (S)-1-Pyrroline-5-carboxylate <=> L-Glutamate. (S)-1-Pyrroline-5-carboxylate + NAD+ + 2 H2O <=> L-Glutamate + NADH + H+ (R00707, EC 1.2.1.88). Catalysed by 1-pyrroline-5-carboxylate dehydrogenase: E5F05_13965, pruA (E5F05_16380).
* (S)-1-Pyrroline-5-carboxylate <=> L-Glutamate. (S)-1-Pyrroline-5-carboxylate + NADP+ + 2 H2O <=> L-Glutamate + NADPH + H+ (R00708, EC 1.2.1.88). Catalysed by 1-pyrroline-5-carboxylate dehydrogenase: E5F05_13965, pruA.
* Pyruvate => L-Alanine. L-Alanine + NAD+ + H2O <=> Pyruvate + Ammonia + NADH + H+ (R00396, EC 1.4.1.1). Catalysed by alanine dehydrogenase: ald (E5F05_15275).
* L-Alanine => Pyruvate. L-Alanine + Glyoxylate <=> Pyruvate + Glycine (R00369, EC 2.6.1.44). Catalysed by alanine-glyoxylate transaminase / serine-glyoxylate transaminase / serine-pyruvate transaminase: E5F05_13680.
* L-Aspartate <=> Oxaloacetate. L-Aspartate + 2-Oxoglutarate <=> Oxaloacetate + L-Glutamate (R00355, EC 2.6.1.1). Catalysed by aspartate aminotransferase: E5F05_09270.
* L-Asparagine => L-Aspartate. L-Asparagine + H2O <=> L-Aspartate + Ammonia (R00485, EC 3.5.1.1). Catalysed by L-asparaginase: E5F05_06520.
* L-Aspartate <=> L-Asparagine. ATP + L-Aspartate + L-Glutamine + H2O <=> AMP + Diphosphate + L-Asparagine + L-Glutamate (R00578, EC 6.3.5.4). Catalysed by asparagine synthase (glutamine-hydrolysing): asnB (E5F05_17360).
* L-Aspartate => N6-(1,2-Dicarboxyethyl)-AMP. GTP + IMP + L-Aspartate <=> GDP + Orthophosphate + N6-(1,2-Dicarboxyethyl)-AMP (R01135, EC 6.3.4.4). Catalysed by adenylosuccinate synthase: E5F05_19690.
* N6-(1,2-Dicarboxyethyl)-AMP => Fumarate. N6-(1,2-Dicarboxyethyl)-AMP <=> Fumarate + AMP (R01083, EC 4.3.2.2). Catalysed by adenylosuccinate lyase: E5F05_13190.
* L-Aspartate => N-Carbamoyl-L-aspartate. Carbamoyl phosphate + L-Aspartate <=> Orthophosphate + N-Carbamoyl-L-aspartate (R01397, EC 2.1.3.2). Catalysed by aspartate carbamoyltransferase catalytic subunit: E5F05_16805.
* L-Aspartate => N-(L-Arginino)succinate. ATP + L-Citrulline + L-Aspartate <=> AMP + Diphosphate + N-(L-Arginino)succinate (R01954, EC 6.3.4.5). Catalysed by argininosuccinate synthase: E5F05_18615.
* N-(L-Arginino)succinate => Fumarate. N-(L-Arginino)succinate <=> Fumarate + L-Arginine (R01086, EC 4.3.2.1). Catalysed by argininosuccinate lyase: E5F05_15995, argH (E5F05_18595).
